Organism: Pustulibacterium marinum. Proteins placed by automatic annotation (unreviewed entries).

Other members. Genes: SAMN05216480_12028 (A0A1I7IRM8)

Pathway: methylamine degradation (one-carbon metabolism) in Pustulibacterium marinum.
